EMBL GEMs Methylosinus trichosporium OB3b: Nucleotide Metabolism
Organism: Methylosinus trichosporium OB3b
3 reactions and 3 genes.
The model file names no subsystems; reactions are grouped by the subsystem or pathway that their identifiers have in BiGG, VMH, KEGG or MetaCyc, so a group may be only a fragment of its pathway.

1. Adenylate kinase (Inorganic triphosphate), EC 2.7.4.3
   AMP + Inorganic triphosphate <=> ADP + Diphosphate  (cytosol)
   Genes: WP_003613544.1

2. CTP synthase  NH3, EC 6.3.4.2
   ATP + Ammonium + UTP => ADP + CTP + 2 H+ + Phosphate  (cytosol)
   Genes: WP_003612986.1

3. 5-Methylcytosine aminohydrolase, EC 3.5.4.1
   H+ + H2O + 5-Methylcytosine <=> Ammonium + Thymine  (cytosol)
   Genes: WP_003611721.1

Genes: WP_003613544.1, WP_003612986.1, WP_003611721.1